Biotin metabolism - Sideroxydans lithotrophicus
KEGG pathway slt00780
Organism: Sideroxydans lithotrophicus (Prokaryotes > Bacteria > Betaproteobacteria > Sideroxydans)
Derived from the reference map by orthology, which does not show that the pathway is active here.
Class: Metabolism > Metabolism of cofactors and vitamins

Pimeloyl-ACP biosynthesis, BioC-BioH pathway, malonyl-ACP => pimeloyl-ACP (module M00572, complete in this genome):
(1) Malonyl-[acyl-carrier protein] => Malonyl-[acp] methyl ester. S-Adenosyl-L-methionine + Malonyl-[acyl-carrier protein] <=> S-Adenosyl-L-homocysteine + Malonyl-[acp] methyl ester (R09543, EC 2.1.1.197). Catalysed by malonyl-CoA O-methyltransferase: Slit_2586.
(2) Malonyl-[acp] methyl ester => 3-Ketoglutaryl-[acp] methyl ester. Malonyl-[acp] methyl ester + Malonyl-[acyl-carrier protein] <=> 3-Ketoglutaryl-[acp] methyl ester + CO2 + Acyl-carrier protein (R10115, EC 2.3.1.179, 2.3.1.41). Catalysed by 3-oxoacyl-[acyl-carrier-protein] synthase I: Slit_0350, Slit_0356; 3-oxoacyl-[acyl-carrier-protein] synthase II: Slit_0447, Slit_1532.
(3) 3-Ketoglutaryl-[acp] methyl ester => 3-Hydroxyglutaryl-[acp] methyl ester. 3-Ketoglutaryl-[acp] methyl ester + NADPH + H+ <=> 3-Hydroxyglutaryl-[acp] methyl ester + NADP+ (R10116, EC 1.1.1.100). Catalysed by 3-oxoacyl-[acyl-carrier protein] reductase: Slit_0353, Slit_1530.
(4) 3-Hydroxyglutaryl-[acp] methyl ester => Enoylglutaryl-[acp] methyl ester. 3-Hydroxyglutaryl-[acp] methyl ester <=> Enoylglutaryl-[acp] methyl ester + H2O (R10117, EC 4.2.1.59). Catalysed by 3-hydroxyacyl-[acyl-carrier-protein] dehydratase: Slit_0365, Slit_1640.
(5) Enoylglutaryl-[acp] methyl ester => Glutaryl-[acp] methyl ester. Enoylglutaryl-[acp] methyl ester + NADPH + H+ <=> Glutaryl-[acp] methyl ester + NADP+ (R10118, EC 1.3.1.10). Catalysed by enoyl-[acyl-carrier protein] reductase I: Slit_1799.
(6) Glutaryl-[acp] methyl ester => 3-Ketopimeloyl-[acp] methyl ester. Glutaryl-[acp] methyl ester + Malonyl-[acyl-carrier protein] <=> 3-Ketopimeloyl-[acp] methyl ester + CO2 + Acyl-carrier protein (R10119, EC 2.3.1.179, 2.3.1.41). Catalysed by 3-oxoacyl-[acyl-carrier-protein] synthase I: Slit_0350, Slit_0356; 3-oxoacyl-[acyl-carrier-protein] synthase II: Slit_0447, Slit_1532.
(7) 3-Ketopimeloyl-[acp] methyl ester => 3-Hydroxypimeloyl-[acp] methyl ester. 3-Ketopimeloyl-[acp] methyl ester + NADPH + H+ <=> 3-Hydroxypimeloyl-[acp] methyl ester + NADP+ (R10120, EC 1.1.1.100). Catalysed by 3-oxoacyl-[acyl-carrier protein] reductase: Slit_0353, Slit_1530.
(8) 3-Hydroxypimeloyl-[acp] methyl ester => Enoylpimeloyl-[acp] methyl ester. 3-Hydroxypimeloyl-[acp] methyl ester <=> Enoylpimeloyl-[acp] methyl ester + H2O (R10121, EC 4.2.1.59). Catalysed by 3-hydroxyacyl-[acyl-carrier-protein] dehydratase: Slit_0365, Slit_1640.
(9) Enoylpimeloyl-[acp] methyl ester => Pimeloyl-[acyl-carrier protein] methyl ester. Enoylpimeloyl-[acp] methyl ester + NADPH + H+ <=> Pimeloyl-[acyl-carrier protein] methyl ester + NADP+ (R10122, EC 1.3.1.10). Catalysed by enoyl-[acyl-carrier protein] reductase I: Slit_1799.
(10) Pimeloyl-[acyl-carrier protein] methyl ester => Pimeloyl-[acyl-carrier protein]. Pimeloyl-[acyl-carrier protein] methyl ester + H2O <=> Pimeloyl-[acyl-carrier protein] + Methanol (R09725, EC 3.1.1.85). Catalysed by pimeloyl-[acyl-carrier protein] methyl ester esterase: Slit_2587.

Biotin biosynthesis, pimeloyl-ACP/CoA => biotin (module M00123, complete in this genome):
(1) Pimeloyl-[acyl-carrier protein] => 8-Amino-7-oxononanoate. Pimeloyl-[acyl-carrier protein] + L-Alanine <=> 8-Amino-7-oxononanoate + Acyl-carrier protein + CO2 (R10124, EC 2.3.1.47). Catalysed by 8-amino-7-oxononanoate synthase: Slit_2588.
(2) New starting compound: Pimeloyl-CoA => 8-Amino-7-oxononanoate. Pimeloyl-CoA + L-Alanine <=> 8-Amino-7-oxononanoate + CoA + CO2 (R03210, EC 2.3.1.47). Catalysed by 8-amino-7-oxononanoate synthase: Slit_2588.
(3) 8-Amino-7-oxononanoate => 7,8-Diaminononanoate. S-Adenosyl-L-methionine + 8-Amino-7-oxononanoate <=> S-Adenosyl-4-methylthio-2-oxobutanoate + 7,8-Diaminononanoate (R03231, EC 2.6.1.62). Catalysed by adenosylmethionine---8-amino-7-oxononanoate aminotransferase: Slit_0184.
(4) 7,8-Diaminononanoate => Dethiobiotin. ATP + 7,8-Diaminononanoate + CO2 <=> ADP + Orthophosphate + Dethiobiotin (R03182, EC 6.3.3.3). Catalysed by dethiobiotin synthetase: Slit_2585.
(5) Dethiobiotin => Biotin. Dethiobiotin + Sulfur donor + 2 S-Adenosyl-L-methionine + 2 e- + 2 H+ <=> Biotin + 2 L-Methionine + 2 5'-Deoxyadenosine (R01078, EC 2.8.1.6). Catalysed by biotin synthase: Slit_2589.

Further reactions:
8-Amino-7-(carboxyamino)nonanoate => Dethiobiotin. 8-Amino-7-(carboxyamino)nonanoate + ATP <=> Dethiobiotin + ADP + Orthophosphate (R12934, EC 6.3.3.3). Catalysed by dethiobiotin synthetase: Slit_2585.
Biotin => Biotinyl-5'-AMP. ATP + Biotin <=> Diphosphate + Biotinyl-5'-AMP (R01074, EC 6.3.4.15). Catalysed by BirA family transcriptional regulator, biotin operon repressor / biotin---[acetyl-CoA-carboxylase] ligase: Slit_0453.
Biotinyl-5'-AMP => Holo-[carboxylase]. Biotinyl-5'-AMP + Apo-[carboxylase] <=> AMP + Holo-[carboxylase] (R05145, EC 6.3.4.15). Catalysed by BirA family transcriptional regulator, biotin operon repressor / biotin---[acetyl-CoA-carboxylase] ligase: Slit_0453.

Modules complete in this genome:
Biotin biosynthesis, pimeloyl-ACP/CoA => biotin (M00123)
Pimeloyl-ACP biosynthesis, BioC-BioH pathway, malonyl-ACP => pimeloyl-ACP (M00572)
